Organism: Chenopodium quinoa
Source: MapMan bin assignment (MapMan store resource 546)

Genes assigned to this bin (16):
aur62000790-ra, aur62003839-ra, aur62004724-ra, aur62010031-ra, aur62010128-ra, aur62010192-ra, aur62010193-ra, aur62010194-ra, aur62010200-ra, aur62010201-ra, aur62010205-ra, aur62013192-ra, aur62013193-ra, aur62013195-ra, aur62023644-ra, aur62027496-ra

MapMan bin: Enzyme classification > EC_3 hydrolases > EC_3.5 hydrolase acting on carbon-nitrogen bond, other than peptide bond
Identifier: 50.3.5
Parent bin: Enzyme classification > EC_3 hydrolases
